Organism: Calamus simplicifolius
Source: MapMan bin assignment (PLAZA 5.0)

Genes assigned to this bin (4):
CALSI_Maker00004093 CALSI_Maker00014989 CALSI_Maker00038493 CALSI_Maker00038987

MapMan bin: Lipid metabolism > sphingolipid biosynthesis > ceramide synthase (LOH)
Identifier: 5.4.6
Parent bin: Lipid metabolism > sphingolipid biosynthesis
